A KEGG organism pathway
Organism: Actinoalloteichus caeruleus (Prokaryotes > Bacteria > Actinomycetota > Actinoalloteichus)
Genes are placed on KEGG's reference pathway by orthology. The organism may not use every step.
Only part of this genome's gene assignments is listed here.

[Reactions]
- Acetyl-CoA => Malonyl-CoA. ATP + Acetyl-CoA + HCO3- <=> ADP + Orthophosphate + Malonyl-CoA (R00742, EC 6.4.1.2). Catalysed by acetyl-CoA carboxylase biotin carboxyl carrier protein: ACOJVX_21795.
- Succinate <=> Fumarate. Quinone + Succinate <=> Hydroquinone + Fumarate (R02164, EC 1.3.5.1). Catalysed by succinate dehydrogenase flavoprotein subunit: ACOJVX_07930; succinate dehydrogenase iron-sulfur subunit: ACOJVX_07935.
- Acetoacetyl-CoA => Acetyl-CoA. 2 Acetyl-CoA <=> CoA + Acetoacetyl-CoA (R00238, EC 2.3.1.9). Catalysed by acetyl-CoA C-acetyltransferase: ACOJVX_21570.
- Pyruvate => Oxaloacetate. ATP + Pyruvate + HCO3- <=> ADP + Orthophosphate + Oxaloacetate (R00344, EC 6.4.1.1). Catalysed by pyruvate carboxylase: ACOJVX_04770.
- Oxaloacetate => (S)-Malate. (S)-Malate + NAD+ <=> Oxaloacetate + NADH + H+ (R00342, EC 1.1.1.37). Catalysed by malate dehydrogenase: mdh (ACOJVX_22740).
- Succinate => Succinyl-CoA. ATP + Succinate + CoA <=> ADP + Orthophosphate + Succinyl-CoA (R00405, EC 6.2.1.5). Catalysed by succinyl-CoA synthetase alpha subunit: sucD (ACOJVX_22880); succinyl-CoA synthetase beta subunit: sucC (ACOJVX_22885).
- Acetate => Acetyl-CoA. ATP + Acetate + CoA <=> AMP + Diphosphate + Acetyl-CoA (R00235, EC 6.2.1.1). Catalysed by acetyl-CoA synthetase: acs (ACOJVX_01285).

The pathway described above: Carbon fixation pathways in prokaryotes - Actinoalloteichus caeruleus
KEGG pathway acau00720
Class: Metabolism > Energy metabolism
